Organism: Arcticibacter pallidicorallinus. Proteins placed by automatic annotation (unreviewed entries).

Other members. Genes: efp (B0I27_105283, A0A2T0U4K2), efp (B0I27_103381, A0A2T0U7S2)

Pathway: polypeptide chain elongation (protein biosynthesis) in Arcticibacter pallidicorallinus.
